CHRNA3
Organism: Callithrix jacchus

Ligands in cell-cell communication lists:
SLURP2: listed by ConnectomeDB2025; inferred from the human pair; PMID 27485575